Organism: Oryza sativa japonica Nipponbare
Source: RiceCyc 3.0 (computationally predicted pathway/genome database)

Steps:
1. a phospholipid olefinic fatty acid + S-adenosyl-L-methionine => S-adenosyl-L-homocysteine + a phospholipid cyclopropane fatty acid (EC 2.1.1.79)
   enzyme: sterol 24-C-methyltransferase, encoded by LOC_Os07g10600.1 (LOC_OS07G10600.1)
   enzyme: amine oxidase, encoded by LOC_Os07g29220.1 (LOC_OS07G29220.1), LOC_Os12g16650.1 (LOC_OS12G16650.1)
   enzyme: cyclopropane-fatty-acyl-phospholipid synthase, encoded by LOC_Os06g37610.1 (LOC_OS06G37610.1)
   enzyme: phosphoethanolamine N-methyltransferase, encoded by LOC_Os01g50030.1 (LOC_OS01G50030.1), LOC_Os05g47540.1 (LOC_OS05G47540.1)
   enzyme: S-adenosylmethionine-dependent methyltransferase, encoded by LOC_Os03g04340.1 (LOC_OS03G04340.1)
   enzyme: cycloartenol-C-24-methyltransferase 1, putative, expressed, encoded by LOC_Os03g59290.1 (LOC_OS03G59290.1)
   enzyme: tocopherol O-methyltransferase, encoded by LOC_Os02g47310.1 (LOC_OS02G47310.1)

Genes (9): LOC_Os07g10600.1, LOC_Os07g29220.1, LOC_Os06g37610.1, LOC_Os01g50030.1, LOC_Os05g47540.1, LOC_Os03g04340.1, LOC_Os03g59290.1, LOC_Os02g47310.1, LOC_Os12g16650.1

This is the pathway cyclopropane fatty acid (CFA) biosynthesis

Identifier: PWY0-541
Pathway class: Cyclopropane Fatty Acids Biosynthesis
Expected taxonomic range: Bacteria
Evidence: computational
